Organism: Gymnopilus dilepis. Proteins placed by automatic annotation (unreviewed entries).

Member: pyridoxal 5'-phosphate synthase (glutamine hydrolyzing) (EC 4.3.3.6). Genes: CVT26_003444 (A0A409VQE5)
  aldehydo-D-ribose 5-phosphate + D-glyceraldehyde 3-phosphate + L-glutamine = pyridoxal 5'-phosphate + L-glutamate + phosphate + 3 H2O + H(+) [RHEA:31507]

Pathway: pyridoxal 5'-phosphate biosynthesis (cofactor biosynthesis) in Gymnopilus dilepis.
